MapMan bin: Cytoskeleton organisation > actin and tubulin folding > CCT chaperonin folding complex > subunit alpha (CCT1)
Species: Anthoceros agrestis
Database: MapMan bin assignment (PLAZA 5.0)
Identifier: 20.3.1.1
Parent bin: Cytoskeleton organisation > actin and tubulin folding > CCT chaperonin folding complex

Genes assigned to this bin (1):
- AagrBONN_evm.TU.Sc2ySwM_344.248
